Murein Biosynthesis in Stenoxybacter acetivorans DSM 19021
Subsystem of EMBL GEMs Stenoxybacter acetivorans DSM 19021, a genome-scale metabolic model of Stenoxybacter acetivorans DSM 19021. It holds 12 reactions and 7 genes.
The model file names no subsystems; reactions are grouped by the subsystem or pathway that their identifiers have in BiGG, VMH, KEGG or MetaCyc, so a group may be only a fragment of its pathway.

1. Murein D,D-carboxypeptidase (murein5p3p) (periplasm), EC 3.4.16.4
   H2O + Two linked disacharide pentapeptide and tripeptide murein units (uncrosslinked, middle of chain) → D-Alanine + Two linked disacharide tetrapeptide and tripeptide murein units (uncrosslinked, middle of chain)  (periplasm)
   Genes: WP_037585562.1 or WP_037587321.1

2. Murein L,D-carboxypeptidase (murein4p3p) (periplasm), EC 3.4.17.13
   H2O + Two linked disacharide tetrapeptide and tripeptide murein units (uncrosslinked, middle of chain) → D-Alanine + Two linked disacharide tripeptide murein units (uncrosslinked, middle of chain)  (periplasm)

3. Murein polymerizing transglycosylase
   2 Undecaprenyl-diphospho-N-acetylmuramoyl-(N-acetylglucosamine)-L-ala-D-glu-meso-2,6-diaminopimeloyl-D-ala-D-ala [cytosol] → 2 H+ [cytosol] + 2 Undecaprenyl diphosphate [cytosol] + Two linked disacharide pentapeptide murein units (uncrosslinked, middle of chain) [periplasm]
   Genes: WP_037587376.1 or WP_037588577.1 or (WP_037587017.1 and WP_037587376.1)

4. Murein crosslinking transpeptidase 1A:(A2pm->D-ala) (periplasm)
   Two linked disacharide pentapeptide murein units (uncrosslinked, middle of chain) → D-Alanine + Two disacharide linked murein units, pentapeptide crosslinked tetrapeptide (A2pm->D-ala) (middle of chain)  (periplasm)
   Genes: WP_037585409.1 or WP_037587376.1 or WP_051940344.1

5. Murein D,D-carboxypeptidase (murein5px4p) (periplasm), EC 3.4.16.4
   H2O + Two disacharide linked murein units, pentapeptide crosslinked tetrapeptide (A2pm->D-ala) (middle of chain) → D-Alanine + Two disacharide linked murein units, tetrapeptide corsslinked tetrapeptide (A2pm->D-ala) (middle of chain)  (periplasm)
   Genes: WP_037585562.1 or WP_037587321.1

6. Murein crosslinking transpeptidase 1B:(A2pm->A2pm) (periplasm)
   Two linked disacharide pentapeptide murein units (uncrosslinked, middle of chain) → D-Alanyl-D-alanine + Two disacharide linked murein units, pentapeptide corsslinked tripeptide (A2pm->A2pm) (middle of chain)  (periplasm)
   Genes: WP_037587376.1

7. Murein D,D-carboxypeptidase (murein5p5p) (periplasm), EC 3.4.16.4
   H2O + Two linked disacharide pentapeptide murein units (uncrosslinked, middle of chain) → D-Alanine + Two linked disacharide pentapeptide and tetrapeptide murein units (uncrosslinked, middle of chain)  (periplasm)
   Genes: WP_037585562.1 or WP_037587321.1

8. Murein D,D-carboxypeptidase (murein5p4p) (periplasm), EC 3.4.16.4
   H2O + Two linked disacharide pentapeptide and tetrapeptide murein units (uncrosslinked, middle of chain) → D-Alanine + Two linked disacharide tetrapeptide murein units (uncrosslinked, middle of chain)  (periplasm)
   Genes: WP_037585562.1 or WP_037587321.1

9. Murein L,D-carboxypeptidase (murein4p4p) (periplasm), EC 3.4.17.13
   H2O + Two linked disacharide tetrapeptide murein units (uncrosslinked, middle of chain) → D-Alanine + Two linked disacharide tetrapeptide and tripeptide murein units (uncrosslinked, middle of chain)  (periplasm)

10. Murein polymerizing transglycosylase 2 (three linked units)
   Undecaprenyl-diphospho-N-acetylmuramoyl-(N-acetylglucosamine)-L-ala-D-glu-meso-2,6-diaminopimeloyl-D-ala-D-ala [cytosol] + Two linked disacharide pentapeptide murein units (uncrosslinked, middle of chain) [periplasm] → H+ [cytosol] + Undecaprenyl diphosphate [cytosol] + Three linked disacharide pentapeptide murein units (uncrosslinked, middle of chain) [periplasm]
   Genes: WP_037587376.1 or WP_037588577.1 or (WP_037587017.1 and WP_037587376.1)

11. Murein crosslinking transpeptidase 1A:(A2pm->D-ala) (periplasm)
   Three linked disacharide pentapeptide murein units (uncrosslinked, middle of chain) → 2 D-Alanine + Three disacharide linked murein units (pentapeptide crosslinked tetrapeptide (A2pm->D-ala) tetrapeptide corsslinked tetrapeptide (A2pm->D-ala)) (middle of chain)  (periplasm)
   Genes: WP_037585409.1 or WP_037587376.1 or WP_051940344.1

12. Murein D,D-carboxypeptidase (murein5px4px4p) (periplasm), EC 3.4.16.4
   H2O + Three disacharide linked murein units (pentapeptide crosslinked tetrapeptide (A2pm->D-ala) tetrapeptide corsslinked tetrapeptide (A2pm->D-ala)) (middle of chain) → D-Alanine + Three disacharide linked murein units (tetrapeptide crosslinked tetrapeptide (A2pm->D-ala) & tetrapeptide corsslinked tetrapeptide (A2pm->D-ala)) (middle of chain)  (periplasm)
   Genes: WP_037585562.1 or WP_037587321.1